A KEGG organism pathway
Organism: Azospira restricta (Prokaryotes > Bacteria > Betaproteobacteria > Azospira)
The steps and any description are KEGG's general ones. This genome's genes are matched to them by orthology.

Reactions
* O-1-Alk-1-enyl-2-acyl-sn-glycero-3-phosphoethanolamine => 1-(1-Alkenyl)-sn-glycero-3-phosphoethanolamine. O-1-Alk-1-enyl-2-acyl-sn-glycero-3-phosphoethanolamine + H2O <=> 1-(1-Alkenyl)-sn-glycero-3-phosphoethanolamine + Carboxylate (R07379, EC 3.1.1.4). Catalysed by phospholipase A1/A2: IWH25_16430.
* 1-Radyl-2-acyl-sn-glycero-3-phosphocholine => 1-Organyl-2-lyso-sn-glycero-3-phosphocholine. 1-Radyl-2-acyl-sn-glycero-3-phosphocholine + H2O <=> 1-Organyl-2-lyso-sn-glycero-3-phosphocholine + Carboxylate (R07387, EC 3.1.1.4). Catalysed by phospholipase A1/A2: IWH25_16430.

The pathway described above: Ether lipid metabolism - Azospira restricta
KEGG pathway ares00565
Class: Metabolism > Lipid metabolism
